Pathway: Phosphatidylinositol signaling system - Panthera leo (lion)
KEGG pathway plez04070
Organism: Panthera leo (lion) (Eukaryotes > Animals > Mammals > Carnivora)
Derived from the reference map by orthology, which does not show that the pathway is active here.
Class: Environmental Information Processing > Signal transduction

## Reactions
1D-myo-Inositol 3-phosphate => myo-Inositol. 1D-myo-Inositol 3-phosphate + H2O <=> myo-Inositol + Orthophosphate (R01187, EC 3.1.3.25). Catalysed by myo-inositol-1(or 4)-monophosphatase: IMPA2 (122203067), IMPA1 (122210557).
myo-Inositol + CDP-diacylglycerol => 1-Phosphatidyl-D-myo-inositol. CDP-diacylglycerol + myo-Inositol <=> CMP + 1-Phosphatidyl-D-myo-inositol (R01802, EC 2.7.8.11). Catalysed by CDP-diacylglycerol--inositol 3-phosphatidyltransferase: CDIPT (122209975).
1-Phosphatidyl-D-myo-inositol => 1,2-Diacyl-sn-glycerol + Inositol 1-phosphate. 1-Phosphatidyl-D-myo-inositol + H2O <=> Inositol 1-phosphate + 1,2-Diacyl-sn-glycerol (R03332, EC 3.1.4.11). Catalysed by phosphatidylinositol phospholipase C, gamma-1: PLCG1 (122215535); phosphatidylinositol phospholipase C, delta: PLCD3 (122207038), PLCD4 (122226644), PLCD1 (122229788); phosphatidylinositol phospholipase C, beta: PLCB3 (122200177), PLCB1 (122215803), PLCB4 (122215806), PLCB2 (122222194); phosphatidylinositol phospholipase C, gamma-2: PLCG2 (122207910); phosphatidylinositol phospholipase C, epsilon: 122201660; phosphatidylinositol phospholipase C, zeta: PLCZ1 (122224298).
Inositol 1-phosphate => myo-Inositol. Inositol 1-phosphate + H2O <=> myo-Inositol + Orthophosphate (R01185, EC 3.1.3.25). Catalysed by myo-inositol-1(or 4)-monophosphatase: IMPA2, IMPA1.
1,2-Diacyl-sn-glycerol => Phosphatidate. ATP + 1,2-Diacyl-sn-glycerol <=> ADP + Phosphatidate (R02240, EC 2.7.1.107). Catalysed by diacylglycerol kinase (ATP): DGKZ (122199273), DGKE (122206477), DGKB (122208303), DGKH (122212950), DGKI (122213562), DGKQ (122218706), DGKA (122224668), DGKD (122226795), DGKG (122230010).
Phosphatidate => CDP-diacylglycerol. CTP + Phosphatidate <=> Diphosphate + CDP-diacylglycerol (R01799, EC 2.7.7.41). Catalysed by phosphatidate cytidylyltransferase: CDS2 (122215785), CDS1 (122218078).
1-Phosphatidyl-D-myo-inositol => 1-Phosphatidyl-1D-myo-inositol 4-phosphate. ATP + 1-Phosphatidyl-D-myo-inositol <=> ADP + 1-Phosphatidyl-1D-myo-inositol 4-phosphate (R03361, EC 2.7.1.67). Catalysed by phosphatidylinositol 4-kinase A: PI4KA (122203173); phosphatidylinositol 4-kinase type 2: PI4K2A (122201984), PI4K2B (122218564); phosphatidylinositol 4-kinase B: PI4KB (122228708).
1-Phosphatidyl-1D-myo-inositol 4-phosphate => 1-Phosphatidyl-D-myo-inositol 4,5-bisphosphate. ATP + 1-Phosphatidyl-1D-myo-inositol 4-phosphate <=> ADP + 1-Phosphatidyl-D-myo-inositol 4,5-bisphosphate (R03469, EC 2.7.1.68). Catalysed by 1-phosphatidylinositol-4-phosphate 5-kinase: PIP5K1B (122205423), PIP5K1C (122213764), PIP5K1A (122228704).
1-Phosphatidyl-D-myo-inositol 4,5-bisphosphate => D-myo-Inositol 1,4,5-trisphosphate + 1,2-Diacyl-sn-glycerol. 1-Phosphatidyl-D-myo-inositol 4,5-bisphosphate + H2O <=> D-myo-Inositol 1,4,5-trisphosphate + 1,2-Diacyl-sn-glycerol (R03435, EC 3.1.4.11). Catalysed by phosphatidylinositol phospholipase C, gamma-1: PLCG1; phosphatidylinositol phospholipase C, delta: PLCD3, PLCD4, PLCD1; phosphatidylinositol phospholipase C, beta: PLCB3, PLCB1, PLCB4, PLCB2; phosphatidylinositol phospholipase C, gamma-2: PLCG2; phosphatidylinositol phospholipase C, epsilon: 122201660; phosphatidylinositol phospholipase C, zeta: PLCZ1.
D-myo-Inositol 1,4,5-trisphosphate => 1D-myo-Inositol 1,4-bisphosphate. D-myo-Inositol 1,4,5-trisphosphate + H2O <=> 1D-myo-Inositol 1,4-bisphosphate + Orthophosphate (R03394, EC 3.1.3.56). Catalysed by inositol polyphosphate 5-phosphatase INPP5A: INPP5A (122202151).
1D-myo-Inositol 1,4-bisphosphate => myo-Inositol 4-phosphate. 1D-myo-Inositol 1,3,4-trisphosphate + H2O <=> D-myo-Inositol 3,4-bisphosphate + Orthophosphate (R03427, EC 3.1.3.57). Catalysed by inositol polyphosphate 1-phosphatase: INPP1 (122226387).
myo-Inositol 4-phosphate => myo-Inositol. myo-Inositol 4-phosphate + H2O <=> myo-Inositol + Orthophosphate (R01186, EC 3.1.3.25). Catalysed by myo-inositol-1(or 4)-monophosphatase: IMPA2, IMPA1.
D-myo-Inositol 1,4,5-trisphosphate => 1D-myo-Inositol 1,3,4,5-tetrakisphosphate. ATP + D-myo-Inositol 1,4,5-trisphosphate <=> ADP + 1D-myo-Inositol 1,3,4,5-tetrakisphosphate (R03433, EC 2.7.1.127). Catalysed by 1D-myo-inositol-triphosphate 3-kinase: ITPKC (122208612), ITPKB (122212343), ITPKA (122221207).
1D-myo-Inositol 1,3,4,5-tetrakisphosphate => 1D-myo-Inositol 1,3,4-trisphosphate. 1D-myo-Inositol 1,3,4,5-tetrakisphosphate + H2O <=> 1D-myo-Inositol 1,3,4-trisphosphate + Orthophosphate (R03430, EC 3.1.3.56). Catalysed by inositol polyphosphate 5-phosphatase INPP5A: INPP5A.
1D-myo-Inositol 1,3,4-trisphosphate => D-myo-Inositol 3,4-bisphosphate. 1D-myo-Inositol 1,4-bisphosphate + H2O <=> myo-Inositol 4-phosphate + Orthophosphate (R03393, EC 3.1.3.57). Catalysed by inositol polyphosphate 1-phosphatase: INPP1.
1D-myo-Inositol 1,3,4-trisphosphate => 1D-myo-Inositol 1,3,4,6-tetrakisphosphate. ATP + 1D-myo-Inositol 1,3,4-trisphosphate <=> ADP + 1D-myo-Inositol 1,3,4,6-tetrakisphosphate (R03429, EC 2.7.1.159). Catalysed by inositol-1,3,4-trisphosphate 5/6-kinase / inositol-tetrakisphosphate 1-kinase: ITPK1 (122223075).
1D-myo-Inositol 1,3,4,6-tetrakisphosphate => 1D-myo-Inositol 1,3,4,5,6-pentakisphosphate. ATP + 1D-myo-Inositol 1,3,4,6-tetrakisphosphate <=> ADP + 1D-myo-Inositol 1,3,4,5,6-pentakisphosphate (R03478, EC 2.7.1.140). Catalysed by inositol-polyphosphate multikinase: IPMK (122201871).
1D-myo-Inositol 1,3,4,5,6-pentakisphosphate => Phytic acid. Phytic acid + ADP <=> 1D-myo-Inositol 1,3,4,5,6-pentakisphosphate + ATP (R05202, EC 2.7.1.158). Catalysed by inositol-pentakisphosphate 2-kinase: IPPK (122204684).
Phytic acid => 1-Diphosinositol pentakisphosphate. ATP + Phytic acid <=> ADP + 1-Diphosinositol pentakisphosphate (R05799, EC 2.7.4.24). Catalysed by inositol-hexakisphosphate/diphosphoinositol-pentakisphosphate 1-kinase: PPIP5K1 (122222114), PPIP5K2 (122223320).
1-Diphosinositol pentakisphosphate => 1D-myo-Inositol 1,5-bis(diphosphate) 2,3,4,6-tetrakisphosphate. ATP + 1-Diphosinositol pentakisphosphate <=> ADP + 1D-myo-Inositol 1,5-bis(diphosphate) 2,3,4,6-tetrakisphosphate (R10548, EC 2.7.4.21). Catalysed by inositol-hexakisphosphate 5-kinase: IP6K2 (122214309), IP6K1 (122214352), IP6K3 (122219788).
Phytic acid => 5-PP-InsP5. ATP + Phytic acid <=> ADP + 5-PP-InsP5 (R09087, EC 2.7.4.21). Catalysed by inositol-hexakisphosphate 5-kinase: IP6K2, IP6K1, IP6K3.
5-PP-InsP5 => 1D-myo-Inositol 1,5-bis(diphosphate) 2,3,4,6-tetrakisphosphate. ATP + 5-PP-InsP5 <=> ADP + 1D-myo-Inositol 1,5-bis(diphosphate) 2,3,4,6-tetrakisphosphate (R08964, EC 2.7.4.24). Catalysed by inositol-hexakisphosphate/diphosphoinositol-pentakisphosphate 1-kinase: PPIP5K1, PPIP5K2.
1D-myo-Inositol 1,3,4-trisphosphate => D-myo-Inositol 1,3-bisphosphate. 1D-myo-Inositol 1,3,4-trisphosphate + H2O <=> D-myo-Inositol 1,3-bisphosphate + Orthophosphate (R10950, EC 3.1.3.66). Catalysed by inositol polyphosphate-4-phosphatase: INPP4A (122215959), INPP4B (122217830).
1D-myo-Inositol 1,3,4,5-tetrakisphosphate => 1D-myo-Inositol 1,3,4,5,6-pentakisphosphate. ATP + 1D-myo-Inositol 1,3,4,5-tetrakisphosphate <=> ADP + 1D-myo-Inositol 1,3,4,5,6-pentakisphosphate (R10953, EC 2.7.1.151). Catalysed by inositol-polyphosphate multikinase: IPMK.
D-myo-Inositol 1,4,5-trisphosphate => 1D-myo-Inositol 1,4,5,6-tetrakisphosphate. ATP + D-myo-Inositol 1,4,5-trisphosphate <=> ADP + 1D-myo-Inositol 1,4,5,6-tetrakisphosphate (R05800, EC 2.7.1.151). Catalysed by inositol-polyphosphate multikinase: IPMK.
1D-myo-Inositol 1,4,5,6-tetrakisphosphate => 1D-myo-Inositol 1,3,4,5,6-pentakisphosphate. ATP + 1D-myo-Inositol 1,4,5,6-tetrakisphosphate <=> ADP + 1D-myo-Inositol 1,3,4,5,6-pentakisphosphate (R05801, EC 2.7.1.151). Catalysed by inositol-polyphosphate multikinase: IPMK.
1-Phosphatidyl-D-myo-inositol 4,5-bisphosphate => 1-Phosphatidyl-1D-myo-inositol 4-phosphate. 1-Phosphatidyl-D-myo-inositol 4,5-bisphosphate + H2O <=> 1-Phosphatidyl-1D-myo-inositol 4-phosphate + Orthophosphate (R04404, EC 3.1.3.36). Catalysed by inositol polyphosphate 5-phosphatase INPP5B/F: INPP5B (122228855); inositol polyphosphate 5-phosphatase INPP5E: INPP5E (122204727); synaptojanin: SYNJ1 (122198701), SYNJ2 (122220532).
1-Phosphatidyl-1D-myo-inositol 4-phosphate => 1-Phosphatidyl-1D-myo-inositol 3,4-bisphosphate. ATP + 1-Phosphatidyl-1D-myo-inositol 4-phosphate <=> ADP + 1-Phosphatidyl-1D-myo-inositol 3,4-bisphosphate (R05795, EC 2.7.1.154). Catalysed by phosphatidylinositol-4-phosphate 3-kinase: PIK3C2A (122199276), PIK3C2B (122211518), PIK3C2G (122224297); phosphoinositide-3-kinase regulatory subunit alpha/beta/delta: PIK3R2 (122214173), PIK3R1 (122220865), 122226940.
1-Phosphatidyl-1D-myo-inositol 3,4-bisphosphate => 1-Phosphatidyl-1D-myo-inositol 3-phosphate. D-myo-Inositol 3,4-bisphosphate + H2O <=> 1D-myo-Inositol 3-phosphate + Orthophosphate (R04372, EC 3.1.3.66). Catalysed by inositol polyphosphate-4-phosphatase: INPP4A, INPP4B.
1-Phosphatidyl-1D-myo-inositol 3-phosphate => 1-Phosphatidyl-D-myo-inositol. 1-Phosphatidyl-1D-myo-inositol 3-phosphate + H2O <=> 1-Phosphatidyl-D-myo-inositol + Orthophosphate (R03363, EC 3.1.3.67). Catalysed by phosphatidylinositol-3,4,5-trisphosphate 3-phosphatase and dual-specificity protein phosphatase PTEN: PTEN (122202835).
1-Phosphatidyl-D-myo-inositol => 1-Phosphatidyl-1D-myo-inositol 3-phosphate. ATP + 1-Phosphatidyl-D-myo-inositol <=> ADP + 1-Phosphatidyl-1D-myo-inositol 3-phosphate (R03362, EC 2.7.1.137, 2.7.1.154). Catalysed by phosphatidylinositol 3-kinase: PIK3C3 (122204111); phosphatidylinositol-4-phosphate 3-kinase: PIK3C2A, PIK3C2B, PIK3C2G; phosphoinositide-3-kinase regulatory subunit alpha/beta/delta: PIK3R2, PIK3R1, 122226940.
1-Phosphatidyl-1D-myo-inositol 3-phosphate => 1-Phosphatidyl-1D-myo-inositol 3,5-bisphosphate. ATP + 1-Phosphatidyl-1D-myo-inositol 3-phosphate <=> ADP + 1-Phosphatidyl-1D-myo-inositol 3,5-bisphosphate (R05802, EC 2.7.1.150). Catalysed by 1-phosphatidylinositol-3-phosphate 5-kinase: PIKFYVE (122226564).
1-Phosphatidyl-1D-myo-inositol 3,5-bisphosphate => 1-Phosphatidyl-1D-myo-inositol 5-phosphate. 1-Phosphatidyl-1D-myo-inositol 3,5-bisphosphate + H2O <=> 1-Phosphatidyl-1D-myo-inositol 5-phosphate + Orthophosphate (R10928, EC 3.1.3.95). Catalysed by myotubularin-related protein 1/2: MTMR2 (122201093); myotubularin-related protein 3/4: MTMR3 (122203417), MTMR4 (122206071); myotubularin-related protein 6/7/8: MTMR6 (122216613), MTMR7 (122217427); myotubularin-related protein 14: MTMR14 (122203458).
1-Phosphatidyl-1D-myo-inositol 5-phosphate => 1-Phosphatidyl-D-myo-inositol 4,5-bisphosphate. ATP + 1-Phosphatidyl-1D-myo-inositol 5-phosphate <=> ADP + 1-Phosphatidyl-D-myo-inositol 4,5-bisphosphate (R05803, EC 2.7.1.149). Catalysed by 1-phosphatidylinositol-5-phosphate 4-kinase: PIP4K2B (122205979), PIP4K2A (122223961), PIP4K2C (122224742).
1-Phosphatidyl-D-myo-inositol 4,5-bisphosphate => Phosphatidylinositol-3,4,5-trisphosphate. ATP + 1-Phosphatidyl-D-myo-inositol 4,5-bisphosphate <=> ADP + Phosphatidylinositol-3,4,5-trisphosphate (R04545, EC 2.7.1.153). Catalysed by phosphatidylinositol-4,5-bisphosphate 3-kinase catalytic subunit alpha/beta/delta: PIK3CA (122198690), PIK3CD (122227659), PIK3CB (122229483); phosphoinositide-3-kinase regulatory subunit alpha/beta/delta: PIK3R2, PIK3R1, 122226940.
Phosphatidylinositol-3,4,5-trisphosphate => 1-Phosphatidyl-D-myo-inositol 4,5-bisphosphate. Phosphatidylinositol-3,4,5-trisphosphate + H2O <=> 1-Phosphatidyl-D-myo-inositol 4,5-bisphosphate + Orthophosphate (R04513, EC 3.1.3.67). Catalysed by phosphatidylinositol-3,4,5-trisphosphate 3-phosphatase and dual-specificity protein phosphatase PTEN: PTEN.
1-Phosphatidyl-D-myo-inositol 4,5-bisphosphate => 1-Phosphatidyl-1D-myo-inositol 5-phosphate. 1-Phosphatidyl-D-myo-inositol 4,5-bisphosphate + H2O <=> 1-Phosphatidyl-1D-myo-inositol 5-phosphate + Orthophosphate (R08981, EC 3.1.3.78). Catalysed by phosphatidylinositol-4,5-bisphosphate 4-phosphatase: PIP4P2 (122211022), PIP4P1 (122222266).
Phosphatidylinositol-3,4,5-trisphosphate => 1-Phosphatidyl-1D-myo-inositol 3,4-bisphosphate. Phosphatidylinositol-3,4,5-trisphosphate + H2O <=> 1-Phosphatidyl-1D-myo-inositol 3,4-bisphosphate + Orthophosphate (R09827, EC 3.1.3.36, 3.1.3.86). Catalysed by inositol polyphosphate 5-phosphatase INPP5B/F: INPP5B; phosphatidylinositol-3,4,5-trisphosphate 5-phosphatase 1: INPP5D (122226792); phosphatidylinositol-3,4,5-trisphosphate 5-phosphatase 2: INPPL1 (122200106); inositol polyphosphate 5-phosphatase INPP5E: INPP5E; synaptojanin: SYNJ1, SYNJ2.
1-Phosphatidyl-1D-myo-inositol 4-phosphate => 1,2-Diacyl-sn-glycerol + 1D-myo-Inositol 1,4-bisphosphate. 1-Phosphatidyl-1D-myo-inositol 4-phosphate + H2O <=> 1D-myo-Inositol 1,4-bisphosphate + 1,2-Diacyl-sn-glycerol (R10952, EC 3.1.4.11). Catalysed by phosphatidylinositol phospholipase C, gamma-1: PLCG1; phosphatidylinositol phospholipase C, delta: PLCD3, PLCD4, PLCD1; phosphatidylinositol phospholipase C, beta: PLCB3, PLCB1, PLCB4, PLCB2; phosphatidylinositol phospholipase C, gamma-2: PLCG2; phosphatidylinositol phospholipase C, epsilon: 122201660; phosphatidylinositol phospholipase C, zeta: PLCZ1.
1-Phosphatidyl-1D-myo-inositol 4-phosphate => 1-Phosphatidyl-D-myo-inositol. 1-Phosphatidyl-1D-myo-inositol 4-phosphate + H2O <=> 1-Phosphatidyl-D-myo-inositol + Orthophosphate (R11680, EC 3.1.3.-). Catalysed by phosphatidylinositol 4-phosphatase: SACM1L (122214251); phosphatidylinositol 4-phosphatase: INPP5F (122202839).
1-Phosphatidyl-D-myo-inositol => 1-Phosphatidyl-1D-myo-inositol 5-phosphate. ATP + 1-Phosphatidyl-D-myo-inositol <=> ADP + 1-Phosphatidyl-1D-myo-inositol 5-phosphate (R10951, EC 2.7.1.150). Catalysed by 1-phosphatidylinositol-3-phosphate 5-kinase: PIKFYVE.

## Other genes on the map
CALM3 (122208325): calmodulin [K02183]
CALM2 (122216025): calmodulin [K02183]
122216964: calmodulin [K02183]
CALML4 (122221873): calmodulin [K02183]
CALM1 (122223048): calmodulin [K02183]
122223822: calmodulin [K02183]
122225490: calmodulin [K02183]
CALML6 (122227324): calmodulin [K02183]
PRKCA (122207303): classical protein kinase C alpha type [K02677; EC 2.7.11.13]
ITPR1 (122214597): inositol 1,4,5-triphosphate receptor type 1 [K04958]
ITPR2 (122224364): inositol 1,4,5-triphosphate receptor type 2 [K04959]
ITPR3 (122219786): inositol 1,4,5-triphosphate receptor type 3 [K04960]
BPNT2 (122210457): Golgi-resident PAP phosphatase [K15759; EC 3.1.3.7]
PRKCB (122209806): classical protein kinase C beta type [K19662; EC 2.7.11.13]
PRKCG (122208515): classical protein kinase C gamma type [K19663; EC 2.7.11.13]
